# Chromatin organisation > nucleosome remodeling > other chromatin remodeling activities > Rad5/16-like group > chromatin remodeling factor (Rad5)

Organism: Asparagus officinalis
Source: MapMan bin assignment (PLAZA 5.0)

Genes assigned to this bin (4):
evm.TU.AsparagusV1_10.1458.V1.1 evm.TU.AsparagusV1_07.1907.V1.1 evm.TU.AsparagusV1_09.1106.V1.1 evm.TU.AsparagusV1_04.1812.V1.1

Identifier: 12.4.8.3.1
Parent bin: Chromatin organisation > nucleosome remodeling > other chromatin remodeling activities > Rad5/16-like group
